Tricarboxylic acid cycle in Candidatus Riesia pediculicola USDA

Class: Carbohydrate metabolism. Proteins placed by automatic annotation (unreviewed entries).

Sub-pathway: fumarate from succinate (eukaryal route)
Step 1 of 1: succinate dehydrogenase (EC 1.3.5.1). Genes: sdhA (RIEPE_0230, D4G834)
  a quinone + succinate = fumarate + a quinol [RHEA:40523]

Not placed at a step:
Other members. Genes: sdhD (RIEPE_0229, D4G833), RIEPE_0235 (D4G839)
